Amino Acid Metabolism in Thermaerobacter marianensis DSM 12885
Subsystem of EMBL GEMs Thermaerobacter marianensis DSM 12885, a genome-scale metabolic model of Thermaerobacter marianensis DSM 12885. It holds 3 reactions and 5 genes.
The model file names no subsystems; reactions are grouped by the subsystem or pathway that their identifiers have in BiGG, VMH, KEGG or MetaCyc, so a group may be only a fragment of its pathway.

1. L-alanine dehydrogenase (ALAD_L), EC 1.4.1.1
   L-Alanine + H2O + Nicotinamide adenine dinucleotide => H+ + Nicotinamide adenine dinucleotide - reduced + Ammonium + Pyruvate  (cytosol)
   Genes: WP_013495564.1

2. Pyridoxal-5-phosphate synthase (PLPS)
   Glyceraldehyde 3-phosphate + L-Glutamine + Alpha-D-Ribose 5-phosphate => L-Glutamate + H+ + 3 H2O + Phosphate + Pyridoxal 5'-phosphate  (cytosol)
   Genes: WP_013494957.1 and WP_013494958.1

3. Ornithine transacetylase (ORNTAC), EC 2.3.1.35
   N2-Acetyl-L-ornithine + L-Glutamate <=> N-Acetyl-L-glutamate + Ornithine  (cytosol)
   Genes: WP_013494961.1 or WP_042501226.1